Organism: Glycine max
Source: MapMan bin assignment (MapMan store resource 533)

Component (3):
- LOC100804204 (transcription elongation factor SPT6-like)
- LOC100808591 (transcription elongation factor SPT6 homolog)
- LOC100809136 (transcription elongation factor SPT6 homolog)

Component (2):
- LOC100801805 (protein IWS1 homolog 1)
- LOC100812819 (protein IWS1 homolog 1)

MapMan bin: RNA biosynthesis > RNA polymerase II-dependent transcription > transcription elongation > SPT6-IWS1 transcription elongation complex
Identifier: 15.3.5.4
Parent bin: RNA biosynthesis > RNA polymerase II-dependent transcription > transcription elongation
Child terms with annotated genes: RNA biosynthesis > RNA polymerase II-dependent transcription > transcription elongation > SPT6-IWS1 transcription elongation complex > component SPT6 (3); RNA biosynthesis > RNA polymerase II-dependent transcription > transcription elongation > SPT6-IWS1 transcription elongation complex > component IWS1 (2)
